# Carbohydrate metabolism > sucrose metabolism > biosynthesis > sucrose-phosphate phosphatase

Organism: Spirodela polyrhiza
Source: MapMan bin assignment (PLAZA 5.0)

Genes assigned to this bin (2):
- Spipo0G0172300
- Spipo9G0007600

Identifier: 3.1.2.8
Parent bin: Carbohydrate metabolism > sucrose metabolism > biosynthesis
